Type III secretion system in Thermomonospora curvata DSM 43183

Genome GCF_000024385.1 (Actinomycetota); 1 of 37 orthologous groups present.

- YopM, Type III secretion system effector YopM, contains leucine-rich repeats (COG4886): TCUR_RS27235 (WP_052305593.1, 1073 aa)
Not found in this genome: FlgN (COG3418), MltE (COG0741), LcrH (COG6021), LcrQ (COG6030), SctA (COG6009), SctB (COG6010), SctD (COG6011), SctE (COG5613), SctF (COG6012), SctG (COG3126), SctI (COG6013), SctJ (COG4669), SctK (COG6014), SctL (COG1317), SctN (COG1157), SctO (COG6015), SctP (COG6016), SctQ (COG1886), SctR (COG4790), SctS (COG4794), SctT (COG4791), SctU (COG4792), SctV (COG4789), SctW (COG6017), SycN (COG6023), TyeA (COG6024), YlqH (COG2257), YopE (COG6025), YopH (COG5599), YopP (COG6026), YopR (COG6028), YopT (COG6029), YscB (COG6020), YscE (COG6019), YscG (COG6018), YscX (COG6022)
